A KEGG organism pathway
Organism: Kaistella jeonii (Prokaryotes > Bacteria > Bacteroidota > Kaistella)
Derived from the reference map by orthology, which does not show that the pathway is active here.

Reaction sequence 1 (genes listed for only part of it)
Step 1: GTP => 2,5-Diamino-6-(5-phospho-D-ribosylamino)pyrimidin-4(3H)-one. GTP + 4 H2O <=> Formate + 2,5-Diamino-6-(5-phospho-D-ribosylamino)pyrimidin-4(3H)-one + 2 Orthophosphate (R00425, EC 3.5.4.25). Catalysed by GTP cyclohydrolase II: ribA (NCTC13459_02408); 3,4-dihydroxy 2-butanone 4-phosphate synthase / GTP cyclohydrolase II: ribBA (NCTC13459_02630).
Step 2: 2,5-Diamino-6-(5-phospho-D-ribosylamino)pyrimidin-4(3H)-one => 5-Amino-6-(5'-phosphoribosylamino)uracil. 2,5-Diamino-6-(5-phospho-D-ribosylamino)pyrimidin-4(3H)-one + H2O <=> 5-Amino-6-(5'-phosphoribosylamino)uracil + Ammonia (R03459, EC 3.5.4.26). Catalysed by diaminohydroxyphosphoribosylaminopyrimidine deaminase / 5-amino-6-(5-phosphoribosylamino)uracil reductase: ribD (NCTC13459_01079).
Step 3: 5-Amino-6-(5'-phosphoribosylamino)uracil => 5-Amino-6-(5'-phospho-D-ribitylamino)uracil. 5-Amino-6-(5'-phospho-D-ribitylamino)uracil + NADP+ <=> 5-Amino-6-(5'-phosphoribosylamino)uracil + NADPH + H+ (R03458, EC 1.1.1.193). Catalysed by diaminohydroxyphosphoribosylaminopyrimidine deaminase / 5-amino-6-(5-phosphoribosylamino)uracil reductase: ribD.
Step 4: 5-Amino-6-(5'-phospho-D-ribitylamino)uracil => 5-Amino-6-(1-D-ribitylamino)uracil. Reaction R07280. No gene is listed for this step.
Step 5: New starting compound: D-Ribulose 5-phosphate => L-3,4-Dihydroxybutan-2-one 4-phosphate. D-Ribulose 5-phosphate <=> L-3,4-Dihydroxybutan-2-one 4-phosphate + Formate (R07281, EC 4.1.99.12). Catalysed by 3,4-dihydroxy 2-butanone 4-phosphate synthase / GTP cyclohydrolase II: ribBA.
Step 6: 5-Amino-6-(1-D-ribitylamino)uracil + L-3,4-Dihydroxybutan-2-one 4-phosphate => 6,7-Dimethyl-8-(D-ribityl)lumazine. 5-Amino-6-(1-D-ribitylamino)uracil + L-3,4-Dihydroxybutan-2-one 4-phosphate <=> 6,7-Dimethyl-8-(D-ribityl)lumazine + 2 H2O + Orthophosphate (R04457, EC 2.5.1.78). Catalysed by 6,7-dimethyl-8-ribityllumazine synthase: ribH (NCTC13459_01900).
Step 7: 6,7-Dimethyl-8-(D-ribityl)lumazine => Riboflavin. 2 6,7-Dimethyl-8-(D-ribityl)lumazine <=> Riboflavin + 5-Amino-6-(1-D-ribitylamino)uracil (R00066, EC 2.5.1.9). Catalysed by riboflavin synthase: ribE (NCTC13459_01486).
Step 8: Riboflavin => FMN. ATP + Riboflavin <=> ADP + FMN (R00549, EC 2.7.1.26). Catalysed by riboflavin kinase / FMN adenylyltransferase: ribF (NCTC13459_00695).
Step 9: FMN => FAD. ATP + FMN <=> Diphosphate + FAD (R00161, EC 2.7.7.2). Catalysed by riboflavin kinase / FMN adenylyltransferase: ribF.

The pathway described above: Riboflavin metabolism - Kaistella jeonii
KEGG pathway cjg00740
Class: Metabolism > Metabolism of cofactors and vitamins
